One carbon pool by folate in Paenalcaligenes suwonensis
Subsystem of 1202713.3 (emmamglass/ProbioticsAndWomensHealth), a genome-scale metabolic model of Paenalcaligenes suwonensis. It holds 14 reactions and 13 genes.
The model file names no subsystems; reactions are grouped by the subsystem or pathway that their identifiers have in BiGG, VMH, KEGG or MetaCyc, so a group may be only a fragment of its pathway.
Identifiers like afq:AFA_10300 are KEGG genes, often of other species, which seem to stand in for this genome's matching genes.

- 10-Formyltetrahydrofolate + H+ ⇌ 5-10-Methenyltetrahydrofolate + H2O in the cytosol. Methenyltetrahydrofolate Cyclohydrolase (EC 3.5.4.9), encoded by afq:AFA_10300.
- NADPH + 5-10-Methenyltetrahydrofolate ⇌ NADP + 5-10-Methylenetetrahydrofolate in the cytosol. Methylenetetrahydrofolate Dehydrogenase (Nadp+) (EC 1.5.1.5), encoded by afq:AFA_10300.
- NADH + H+ + 5-10-Methylenetetrahydrofolate ⇌ 5-Methyltetrahydrofolate + NAD in the cytosol. 5-Methyltetrahydrofolate:Nad+ Oxidoreductase (EC 1.5.1.20), encoded by aaqu:D3M96_01910.
- NADPH + H+ + 5-10-Methylenetetrahydrofolate ⇌ NADP + 5-Methyltetrahydrofolate in the cytosol. 5,10-methylenetetrahydrofolate reductase (FADH)-(NADP) (EC 1.5.1.20), encoded by aaqu:D3M96_01910.
- N-Formyl-GAR + 2 H+ + Tetrahydrofolate ⇌ GAR + H2O + 5-10-Methenyltetrahydrofolate in the cytosol. N2-Formyl-N1-(5-phospho-D-ribosyl)glycinamide formyltransferase (EC 2.1.2.2), encoded by rme:Rmet_1820 or phn:PAEH1_03215.
- 5-Formyltetrahydrofolate + H+ → H2O + 5-10-Methenyltetrahydrofolate in the cytosol. RXN-6321 (EC 2.1.2.10), encoded by noh:G5V57_22960 or nja:NSJP_2075.
- ATP + 5-Formyltetrahydrofolate → ADP + Phosphate + 5-10-Methenyltetrahydrofolate in the cytosol. 5-Formyltetrahydrofolate Cyclo-Ligase (EC 6.3.3.2), encoded by lpil:LIP_0154 or cdn:BN940_02401.
- L-Methionyl-tRNA + 10-Formyltetrahydrofolate ⇌ N-Formylmethionyl-tRNA + H+ + Tetrahydrofolate in the cytosol. 10-Formyltetrahydrofolate:L-methionyl-tRNA N-formyltransferase (EC 2.1.2.9), encoded by pus:CKA81_15785 or tmr:Tmar_0918.
- Folate + 2 NADPH + 2 H+ ⇌ 2 NADP + Tetrahydrofolate in the cytosol. 5,6,7,8-Tetrahydrofolate:Nadp+ Oxidoreductase (EC 1.5.1.3), encoded by this:HZT40_08735 or afq:AFA_02595 or ag:CAX16467.
- NADP + Tetrahydrofolate ⇌ NADPH + H+ + Dihydrofolate in the cytosol. 5,6,7,8-tetrahydrofolate:NADP+ oxidoreductase (EC 1.5.1.3), encoded by this:HZT40_08735 or afq:AFA_02595 or ag:CAX16467.
- Dihydrofolate + NAD ⇌ NADH + H+ + Folate in the cytosol. Dihydrofolate:NAD+ oxidoreductase (EC 1.5.1.3), encoded by this:HZT40_08735 or afq:AFA_02595 or ag:CAX16467.
- 2 NAD + Tetrahydrofolate ⇌ 2 NADH + 2 H+ + Folate in the cytosol. 5,6,7,8-Tetrahydrofolate:NAD+ oxidoreductase (EC 1.5.1.3), encoded by this:HZT40_08735 or afq:AFA_02595 or ag:CAX16467.
- NADP + Dihydrofolate ⇌ NADPH + H+ + Folate in the cytosol. Dihydrofolate:NADP+ oxidoreductase (EC 1.5.1.3), encoded by this:HZT40_08735 or afq:AFA_02595 or ag:CAX16467.
- NADH + H+ + Dihydrofolate ⇌ NAD + Tetrahydrofolate in the cytosol. 5,6,7,8-Tetrahydrofolate:NAD+ oxidoreductase (EC 1.5.1.3), encoded by this:HZT40_08735 or afq:AFA_02595 or ag:CAX16467.